Glutathione metabolism in Methylotuvimicrobium alcaliphilum 20Z

Class: Sulfur metabolism. Proteins placed by automatic annotation (unreviewed entries).

Member: gamma-glutamyltransferase (EC 2.3.2.2); glutathione gamma-glutamate hydrolase (EC 3.4.19.13). Genes: ggt (MEALZ_2903, G4T138)
  an N-terminal (5-L-glutamyl)-[peptide] + an alpha-amino acid = 5-L-glutamyl amino acid + an N-terminal L-alpha-aminoacyl-[peptide] [RHEA:23904]
  an S-substituted glutathione + H2O = an S-substituted L-cysteinylglycine + L-glutamate [RHEA:59468]
  glutathione + H2O = L-cysteinylglycine + L-glutamate [RHEA:28807]
Member: glutathione gamma-glutamate hydrolase (EC 3.4.19.13); gamma-glutamyltransferase (EC 2.3.2.2). Genes: ggt (MEALZ_2051, G4T3L2)
  glutathione + H2O = L-cysteinylglycine + L-glutamate [RHEA:28807]
  an S-substituted glutathione + H2O = an S-substituted L-cysteinylglycine + L-glutamate [RHEA:59468]
  an N-terminal (5-L-glutamyl)-[peptide] + an alpha-amino acid = 5-L-glutamyl amino acid + an N-terminal L-alpha-aminoacyl-[peptide] [RHEA:23904]
